Cell wall > cell wall proteins > hydroxyproline-rich glycoproteins > arabinogalactan proteins (AGPs) > glycosylation > AGP alpha-1,2-fucosyltransferase
Arabidopsis thaliana, MapMan bin assignment (Mercator4 X4, Ensembl Plants 39)

Identifier: 21.4.1.1.1.2
Parent bin: Cell wall > cell wall proteins > hydroxyproline-rich glycoproteins > arabinogalactan proteins (AGPs) > glycosylation

Genes assigned to this bin (9):
- FUT4 (fucosyltransferase 4)
- FT1 (fucosyltransferase 1)
- FUT2 (fucosyltransferase 2)
- FUT10 (fucosyltransferase 10)
- FUT8 (fucosyltransferase 8)
- FUT9 (fucosyltransferase 9)
- FUT3 (fucosyltransferase 3)
- FUT6 (fucosyltransferase 6)
- FUT5 (fucosyltransferase 5)
